Organism: Diospyros kaki. Proteins placed by automatic annotation (unreviewed entries).

Sub-pathway: 2-dehydro-3-deoxy-D-gluconate from pectin
Step 1 of 5: pectinesterase (EC 3.1.1.11). Genes: A0A1Z1CAD4, A0A1Z1CAK7, A0A1Z1CAL2, A0A1Z1CFY4, A0A1Z1CGU5, A0A1Z1CI90, A0A1Z1CN78
  [(1->4)-alpha-D-galacturonosyl methyl ester](n) + n H2O = [(1->4)-alpha-D-galacturonosyl](n) + n methanol + n H(+) [RHEA:22380]

Pathway: pectin degradation (glycan metabolism) in Diospyros kaki.
